EMBL GEMs Clostridium oryzae DSM 28571, a genome-scale metabolic model of Clostridium oryzae DSM 28571: subsystems with one or two reactions
The model file names no subsystems; reactions are grouped by the subsystem or pathway that their identifiers have in BiGG, VMH, KEGG or MetaCyc, so a group may be only a fragment of its pathway.

Benzoate degradation
1. 3-oxoadipyl-CoA thiolase, EC 2.3.1.174
   CoA + 3-Oxoadipyl-CoA -> Acetyl-CoA + Succinyl-CoA  (cytosol)
   Genes: WP_079422623.1

Tyrosine metabolism
1. 4 carboxy 2 hydroxymuconate 6 semialdehyde dehydrogenase, EC 1.2.1.60
   H2O + NAD+ + 2-Hydroxy-5-carboxymethylmuconate-Semialdehyde -> 2 H+ + NADH + 5-Carboxymethyl-2-hydroxymuconate  (cytosol)
2. 5 carboxymethyl 2 hydroxymuconate delta isomerase, EC 5.3.3.10
   5-Carboxymethyl-2-hydroxymuconate -> 5-Carboxy-2-oxohept-3-enedioate  (cytosol)

Fatty Acid Degradation
1. Acyl-CoA dehydrogenase (butanoyl-CoA), EC 1.3.99.2
   Crotonoyl-CoA + H+ + NADH -> Butanoyl-CoA + NAD+  (cytosol)
   Genes: WP_079424300.1
2. Acyl-CoA dehydrogenase (hexanoyl-CoA), EC 1.3.1.44
   H+ + Trans-Hex-2-enoyl-CoA + NADH -> Hexanoyl-CoA (n-C6:0CoA) + NAD+  (cytosol)
   Genes: WP_079424300.1

Vitamins & Cofactor Biosynthesis
1. [acyl-carrier-protein] phosphodiesterase, EC 3.1.4.14
   Acyl carrier protein + H2O -> Apoprotein + H+ + Pantetheine 4'-phosphate  (cytosol)
   Genes: WP_079427747.1

Thiamine metabolism
1. 4 amino 5 hydroxymethyl 2 methylpyrimidine synthetase
   5-amino-1-(5-phospho-D-ribosyl)imidazole + 2 H+ -> 4-Amino-5-hydroxymethyl-2-methylpyrimidine + Glycolaldehyde + Phosphate  (cytosol)
   Genes: WP_079423782.1

IMP Biosynthesis
1. Phosphoribosylaminoimidazole carboxylase, EC 4.1.1.21
   5-amino-1-(5-phospho-D-ribosyl)imidazole + CO2 <-> 5-amino-1-(5-phospho-D-ribosyl)imidazole-4-carboxylate + H+  (cytosol)
   Genes: WP_079427943.1

Stickland Reaction
1. D-alanine transaminase, EC 2.6.1.21
   2-Oxoglutarate + D-Alanine <-> D-Glutamate + Pyruvate  (cytosol)
   Genes: WP_079427830.1

1 2 Propanediol Catabolism
1. Alcohol dehydrogenase Propanal, EC 1.1.1.202
   H+ + NADH + Propanal <-> NAD+ + 1-Propanol  (cytosol)
   Genes: WP_079428055.1
2. Methylmalonate-semialdehyde dehydrogenase (propanol), EC 1.2.1.87
   CoA + NAD+ + Propanal <-> H+ + NADH + Propanoyl-CoA  (cytosol)

Redox Metabolism
1. Aldehyde dehydrogenase  formaldehyde  NAD, EC 1.2.1.46
   Formaldehyde + H2O + NAD+ -> Formate + 2 H+ + NADH  (cytosol)
   Genes: WP_079427636.1

Purine metabolism
1. Allantoin transport in via proton symport
   Allantoin [extracellular space] + H+ [extracellular space] <-> Allantoin [cytosol] + H+ [cytosol]
2. Nucleoside diphosphate kinase  ATPIDP, EC 2.7.4.6
   ATP + IDP -> ADP + ITP  (cytosol)
   Genes: WP_079424660.1

Ubiquinone Biosynthesis
1. S-adenosylmethione:2-demthylmenaquinone methyltransferase (menaquinone 8)
   2-Demethylmenaquinone 8 + S-Adenosyl-L-methionine + H+ -> S-Adenosyl-L-homocysteine + Menaquinol 8  (cytosol)
   Genes: WP_079422522.1

Phenylalanine, tyrosine and tryptophan biosynthesis
1. Anthranilate synthase 2, EC 4.1.3.27
   Chorismate + Ammonium -> Anthranilate + H+ + H2O + Pyruvate  (cytosol)
   Genes: WP_079421854.1 and WP_079421855.1

Glycine, serine and threonine metabolism
1. Betaine-aldehyde dehydrogenase, EC 1.2.1.8
   Betaine aldehyde + H2O + NAD+ -> Glycine betaine + 2 H+ + NADH  (cytosol)
   Genes: WP_079423631.1

Cellulose Metabolism
1. Cellobiose phosphorylase, EC 2.4.1.20
   Phosphate + Cellobiose <-> D-Glucose 1-phosphate + D-Glucose  (cytosol)
   Genes: WP_079424339.1
2. Endoglucanase (beta-1,4 glc) (extracellular)
   124 H2O + Celluose (n=500 repeating units, beta-1,4 glc) -> 125 Cellulose (n=4 repeating units)  (extracellular space)
   Genes: WP_079427925.1

Other Amino Acid Metabolism
1. Choline dehydrogenase, EC 1.1.1.1
   Choline + NAD+ -> Betaine aldehyde + H+ + NADH  (cytosol)

cyanophycin metabolism
1. Cyanophycinase
   2 H2O + Cyanophycin (multi-Larginyl-poli [L--aspartic acid]) polimer (n+2) -> L-Arginine + L-Aspartate + Cyanophycin (multi-Larginyl-poli [L--aspartic acid]) polimer (n)  (cytosol)
   Genes: WP_079422668.1
2. Cyanophycin sinthetase
   L-Arginine + L-Aspartate + 2 ATP + Cyanophycin (multi-Larginyl-poli [L--aspartic acid]) polimer (n) -> 2 ADP + 2 H+ + 2 Phosphate + Cyanophycin (multi-Larginyl-poli [L--aspartic acid]) polimer (n+2)  (cytosol)
   Genes: WP_079422602.1

Riboflavin metabolism
1. GTP cyclohydrolase II
   GTP + 3 H2O -> Formate + 2 H+ + Diphosphate + 2 5 Diamino 6 hydroxy 4 5 phosphoribosylamino pyrimidine  (cytosol)
   Genes: WP_079423513.1
2. Diaminohydroxyphosphoribosylaminopyrimidine deaminase
   H+ + H2O + 2 5 Diamino 6 hydroxy 4 5 phosphoribosylamino pyrimidine -> 5-Amino-6-(5'-phosphoribosylamino)uracil + Ammonium  (cytosol)
   Genes: WP_079423509.1

Fatty Acid Metabolism
1. FAO10
   ATP + 9 CoA + 7 FAD + 8 H2O + 8 NAD+ + Octadecenoate (n-C18:1) -> 9 Acetyl-CoA + AMP + 7 FADH2 + 8 H+ + 8 NADH + Diphosphate  (cytosol)
2. Fatty acid oxidation (octadecanoate)
   ATP + 9 CoA + 8 FAD + 8 H2O + 8 NAD+ + Octadecanoate (n-C18:0) -> 9 Acetyl-CoA + AMP + 8 FADH2 + 8 H+ + 8 NADH + Diphosphate  (cytosol)

Fructose and mannose metabolism
1. D Fructose 1 phosphate D glyceraldehyde 3 phosphate lyase, EC 4.1.2.13
   D-Fructose 1-phosphate <-> Dihydroxyacetone phosphate + D-Glyceraldehyde  (cytosol)
   Genes: WP_079427403.1

Phosphate and sulfur
1. FMN dependent monooxygenase  taurine
   O2 + Taurine + Flavin mononucleotide reduced -> FMN + H+ + H2O + Sulfite + Aminoacetaldehyde  (cytosol)

Membrane bioenergetics
1. FMN reductase  NADPH dependent
   FMN + H+ + NADPH -> NADP+ + Flavin mononucleotide reduced  (cytosol)
   Genes: WP_079426227.1

Glutamate metabolism
1. Glutamine synthetase, EC 6.3.1.2
   ATP + L-Glutamate + Ammonium -> ADP + L-Glutamine + H+ + Phosphate  (cytosol)
   Genes: WP_079422813.1
2. Glutamate synthase (NADPH), EC 1.4.1.13
   2-Oxoglutarate + L-Glutamine + H+ + NADPH -> 2 L-Glutamate + NADP+  (cytosol)
   Genes: WP_079424185.1 and WP_079424187.1

Nitrite metabolism
1. Hydroxylamine reductase, EC 1.7.99.1
   2 H+ + NADH + Hydroxylamine -> H2O + NAD+ + Ammonium  (cytosol)
   Genes: WP_079427547.1

Putative Transporters
1. 3-hydroxycinnamic acid transport via proton symport, reversible
   3-hydroxycinnamic acid [extracellular space] + H+ [extracellular space] <-> 3-hydroxycinnamic acid [cytosol] + H+ [cytosol]
   Genes: WP_079422292.1
2. 3-(3-hydroxyphenyl)propionate transport via proton symport, reversible
   3-(3-hydroxy-phenyl)propionate [extracellular space] + H+ [extracellular space] <-> 3-(3-hydroxy-phenyl)propionate [cytosol] + H+ [cytosol]
   Genes: WP_079422292.1

Central Metabolism
1. Inositol 2-dehydrogenase, EC 1.1.1.18
   Myo-Inositol + NAD+ -> H+ + NADH + 2-Inosose  (cytosol)
   Genes: WP_079421615.1
2. Pyruvate,phosphate dikinase., EC 2.7.9.1
   ATP + Phosphate + Pyruvate -> AMP + H+ + Phosphoenolpyruvate + Diphosphate  (cytosol)
   Genes: WP_079426495.1

Laminarine Metabolism
1. Laminaribiase
   H2O + Laminaribiose -> 2 D-Glucose  (cytosol)
   Genes: WP_079421864.1 or WP_079421923.1
2. Laminarinase (extracellular)
   14 H2O + Laminarin (n=30 repeat units, beta -1,3 glc) -> 15 Laminaribiose  (extracellular space)
   Genes: WP_079428444.1

Vitamins and Cofactor Biosynthesis
1. 2C-methyl-D-erythritol 2,4 cyclodiphosphate dehydratase
   2-C-methyl-D-erythritol 2,4-cyclodiphosphate + H+ + Ferredoxin (reduced form 4:2) -> 1-hydroxy-2-methyl-2-(E)-butenyl 4-diphosphate + H2O + Ferredoxin (oxidized form 4:2)  (cytosol)
   Genes: WP_079424056.1

Photosynthesis
1. Mehler reaction, EC 1.6.3.2
   H+ + NADPH + 0.5 O2 -> H2O + NADP+  (cytosol)
   Genes: WP_079421614.1 or WP_079425033.1

Nicotinate and nicotinamide metabolism
1. NAPRTase, EC 2.4.2.11
   H+ + Nicotinate + 5-Phospho-alpha-D-ribose 1-diphosphate -> Nicotinate D-ribonucleotide + Diphosphate  (cytosol)
   Genes: WP_079424658.1

Biomass and maintenance functions
1. Nucleoside-triphosphatase (ATP), EC 3.6.4.9
   ATP + H2O -> ADP + H+ + Phosphate  (cytosol)
   Genes: WP_079422449.1 or WP_079422492.1 or WP_079423972.1 or WP_079427215.1
2. ATP maintenance requirement, EC 3.6.1.15, 3.6.1.3, 3.6.1.5
   ATP + H2O -> ADP + H+ + Phosphate  (cytosol)
   Genes: none (spontaneous)

Nitrate Reduction Pathway
1. Nitrite Reductase (hydroxylamine forming)
   5 H+ + Nitrite + 2 Ferredoxin (reduced form 4:2) -> H2O + 2 Ferredoxin (oxidized form 4:2) + Hydroxylamine  (cytosol)

Starch metabolism
1. Pullulane hydrolysis by alpha-1,6 pullulanase and ?
   399 H2O + Pullulan (n=1200 repeat units, alpha-1,4 and alph-1,6 bounds) -> 400 Maltotriose  (extracellular space)
   Genes: WP_079422189.1

ATP-driven transport
1. Raffinose transport via ABC system (import)
   ATP [cytosol] + H2O [cytosol] + Raffinose [extracellular space] -> ADP [cytosol] + H+ [cytosol] + Phosphate [cytosol] + Raffinose [cytosol]
   Genes: WP_079422108.1 and WP_079425695.1 and WP_079425879.1
2. L-threonine transport via ABC system
   ATP [cytosol] + H2O [cytosol] + L-Threonine [extracellular space] -> ADP [cytosol] + H+ [cytosol] + Phosphate [cytosol] + L-Threonine [cytosol]
   Genes: WP_079421869.1 and WP_079421870.1 and WP_079421871.1 and WP_079421872.1 and WP_079421873.1

Raffinose Metabolism
1. Raffinose hydrolyzing enzyme, EC 3.2.1.26
   H2O + Raffinose -> D-Fructose + Melibiose  (cytosol)
   Genes: WP_079423195.1 or WP_079425427.1 or WP_079425432.1

Alternate Carbon source
1. Raffinose hydrolase, EC 3.2.1.26
   H2O + Raffinose -> D-Fructose + Melibiose  (periplasm)
   Genes: WP_079425432.1

Nucleotides
1. Sulfate adenylyltransferase, EC 2.7.7.4
   ATP + H+ + Sulfate -> Adenosine 5'-phosphosulfate + Diphosphate  (cytosol)
   Genes: WP_079424481.1 and WP_079424484.1

Cofactor Metabolism
1. SHCHCS
   Isochorismate + Succinic semialdehyde -> 2-Succinyl-6-hydroxy-2,4-cyclohexadiene-1-carboxylate + Pyruvate  (cytosol)

Glycogen and sucrose metabolism
1. Sucrose phosphate synthase, EC 2.4.1.14
   D-Fructose 6-phosphate + UDPglucose -> H+ + Sucrose 6-phosphate + UDP  (cytosol)
   Genes: WP_079428739.1

Alanine, aspartate and glutamate metabolism
1. Serine-pyruvate aminotransferase, EC 2.6.1.51
   Pyruvate + L-Serine <-> L-Alanine + Hydroxypyruvate  (cytosol)
   Genes: WP_079422938.1

Oxidoreduction of electron transfer metabolites
1. Succinyl-coA reductase (NADPH), EC 1.2.1.76
   H+ + NADPH + Succinyl-CoA <-> CoA + NADP+ + Succinic semialdehyde  (cytosol)

FUM transport
1. Succinate:fumarate antiporter
   Succinate [cytosol] + Fumarate [extracellular space] <-> Fumarate [cytosol] + Succinate [extracellular space]
   Genes: WP_079423096.1

Sulfur metabolism
1. Thiosulfate Reductase, EC 2.8.1.3
   2 Reduced glutathione + Thiosulfate <-> Oxidized glutathione + Hydrogen sulfide + Sulfite  (cytosol)
2. Sulfite reductase (NADPH2), EC 1.8.1.2
   5 H+ + 3 NADPH + Sulfite -> 3 H2O + Hydrogen sulfide + 3 NADP+  (cytosol)

Lipopolysaccharide biosynthesis
1. DTDP-4-dehydrorhamnose reductase, EC 1.1.1.133
   DTDP-L-rhamnose + NADP+ <-> DTDP-4-dehydro-6-deoxy-L-mannose + H+ + NADPH  (cytosol)
   Genes: WP_079421612.1

Cofactor and Prosthetic Group Metabolism
1. Hydrogen peroxide reductase (thioredoxin), EC 1.11.1.16
   Hydrogen peroxide + Reduced thioredoxin -> 2 H2O + Oxidized thioredoxin  (cytosol)
   Genes: WP_079423305.1 and WP_079424446.1

Glycine, serine, alanine, and threonine metabolism
1. Threonine aldolase, EC 4.1.2.5
   L-Threonine -> Acetaldehyde + Glycine  (cytosol)
   Genes: WP_079426628.1

Nucleotide interconversion
1. TMDSf, EC 2.1.1.45
   DUMP + Reduced FMN + 5,10-Methylenetetrahydrofolate -> DTMP + FMN + 5,6,7,8-Tetrahydrofolate  (cytosol)

Tryptophan metabolism
1. Tryptophan transaminase, EC 2.6.1.27
   2-Oxoglutarate + L-Tryptophan <-> L-Glutamate + Indolepyruvate  (cytosol)
   Genes: WP_079425532.1 or WP_079427108.1 or WP_079428343.1

Aminosugar metabolism
1. UDP-N-acetyl-D-glucosamine 2-epimerase (Hydrolysis), EC 5.1.3.7
   H2O + UDP-N-acetyl-D-glucosamine -> N-Acetyl-D-mannosamine + H+ + UDP  (cytosol)
   Genes: WP_079422622.1